Organism: Kribbella italica. Proteins placed by automatic annotation (unreviewed entries).

Sub-pathway: AMP from ADP
Step 1 of 1: adenylate kinase (EC 2.7.4.3). Genes: adk (HDA39_004892, A0A7W9MWM9)
  AMP + ATP = 2 ADP [RHEA:12973]

Sub-pathway: AMP from adenine
Step 1 of 1: adenine phosphoribosyltransferase (EC 2.4.2.7). Genes: apt (HDA39_002874, A0A7W9J6M6)
  AMP + diphosphate = 5-phospho-alpha-D-ribose 1-diphosphate + adenine [RHEA:16609]

Pathway: AMP biosynthesis via salvage pathway (purine metabolism) in Kribbella italica.
